Organism: Elaeis guineensis
Source: MapMan bin assignment (PLAZA 5.0)

Component MED6 (1):
p5.00_sc00049_p0165

Component MED30 (1):
p5.00_sc00253_p0010

Component MED8 (1):
p5.00_sc00020_p0107

Component MED11 (2):
p5.00_sc00037_p0101, p5.00_sc00109_p0026

Component MED17 (1):
p5.00_sc02610_p0002

Component MED18 (1):
p5.00_sc00020_p0146

Component MED19 (3):
p5.00_sc00992_p0001, p5.00_sc00060_p0130, p5.00_sc00010_p0126

Component MED20 (1):
p5.00_sc00074_p0060

Component MED22 (1):
p5.00_sc00001_p0773

Component MED28 (1):
p5.00_sc00009_p0059

MapMan bin: RNA biosynthesis > RNA polymerase II-dependent transcription > transcription co-activation > MEDIATOR complex > head module
Identifier: 15.3.4.4.1
Parent bin: RNA biosynthesis > RNA polymerase II-dependent transcription > transcription co-activation > MEDIATOR complex
Child terms with annotated genes: RNA biosynthesis > RNA polymerase II-dependent transcription > transcription co-activation > MEDIATOR complex > head module > component MED6 (1); RNA biosynthesis > RNA polymerase II-dependent transcription > transcription co-activation > MEDIATOR complex > head module > component MED30 (1); RNA biosynthesis > RNA polymerase II-dependent transcription > transcription co-activation > MEDIATOR complex > head module > component MED8 (1); RNA biosynthesis > RNA polymerase II-dependent transcription > transcription co-activation > MEDIATOR complex > head module > component MED11 (2); RNA biosynthesis > RNA polymerase II-dependent transcription > transcription co-activation > MEDIATOR complex > head module > component MED17 (1); RNA biosynthesis > RNA polymerase II-dependent transcription > transcription co-activation > MEDIATOR complex > head module > component MED18 (1); RNA biosynthesis > RNA polymerase II-dependent transcription > transcription co-activation > MEDIATOR complex > head module > component MED19 (3); RNA biosynthesis > RNA polymerase II-dependent transcription > transcription co-activation > MEDIATOR complex > head module > component MED20 (1); RNA biosynthesis > RNA polymerase II-dependent transcription > transcription co-activation > MEDIATOR complex > head module > component MED22 (1); RNA biosynthesis > RNA polymerase II-dependent transcription > transcription co-activation > MEDIATOR complex > head module > component MED28 (1)
